# Steroid degradation - Lysinibacillus macroides
KEGG pathway lmac00984
Organism: Lysinibacillus macroides (Prokaryotes > Bacteria > Bacilli > Lysinibacillus)
The steps and any description are KEGG's general ones. This genome's genes are matched to them by orthology.
Class: Metabolism > Xenobiotics biodegradation and metabolism

Reactions:
  3-[(3aS,4S,5R,7aS)-5-Hydroxy-7a-methyl-1-oxooctahydro-1H-inden-4-yl]-3-oxopropanoyl-CoA => Acetyl-CoA + (3aS,4S,5R,7aS)-5-Hydroxy-7a-methyl-1-oxooctahydro-1H-indene-4-carboxyl-CoA. 3-[(3aS,4S,5R,7aS)-5-Hydroxy-7a-methyl-1-oxooctahydro-1H-inden-4-yl]-3-oxopropanoyl-CoA + CoA <=> (3aS,4S,5R,7aS)-5-Hydroxy-7a-methyl-1-oxooctahydro-1H-indene-4-carboxyl-CoA + Acetyl-CoA (R13479, EC 2.3.1.16). Catalysed by acetyl-CoA acyltransferase: I6G82_00980, I6G82_11015.
  9-Carboxy-6-methyl-3,7-dioxononanoyl-CoA => Acetyl-CoA + 7-Carboxy-4-methyl-5-oxoheptanoyl-CoA. 9-Carboxy-6-methyl-3,7-dioxononanoyl-CoA + CoA <=> 7-Carboxy-4-methyl-5-oxoheptanoyl-CoA + Acetyl-CoA (R13483, EC 2.3.1.16). Catalysed by acetyl-CoA acyltransferase: I6G82_00980, I6G82_11015.
  (25R)-3-Oxocholest-4-en-26-oyl-CoA <=> (25S)-3-Oxocholest-4-en-26-oyl-CoA (R13462, EC 5.1.99.4). Catalysed by alpha-methylacyl-CoA racemase: I6G82_17540.
  3,24-Dioxocholest-4-en-26-oyl-CoA => Propanoyl-CoA + 3-Oxochol-4-en-24-oyl-CoA. 3,24-Dioxocholest-4-en-26-oyl-CoA + CoA <=> 3-Oxochol-4-en-24-oyl-CoA + Propanoyl-CoA (R13467, EC 2.3.1.16). Catalysed by acetyl-CoA acyltransferase: I6G82_00980, I6G82_11015.
  3,22-Dioxochol-4-en-24-oyl-CoA => Acetyl-CoA + 3-Oxopregnene-20-carboxyl-CoA. 3,22-Dioxochol-4-en-24-oyl-CoA + CoA <=> 3-Oxopregnene-20-carboxyl-CoA + Acetyl-CoA (R13471, EC 2.3.1.16). Catalysed by acetyl-CoA acyltransferase: I6G82_00980, I6G82_11015.
